Pathway: Protein processing in endoplasmic reticulum - Hymenobacter latericius
KEGG pathway hyq04141
Organism: Hymenobacter latericius (Prokaryotes > Bacteria > Bacteroidota > Hymenobacter)
Derived from the reference map by orthology, which does not show that the pathway is active here.
Only part of this genome's gene assignments is listed here.
Class: Genetic Information Processing > Folding, sorting and degradation

[Genes]
  OIS50_14560: Hsp20/alpha crystallin family protein [K13993]
